A KEGG organism pathway
Organism: Flavobacterium plurextorum (Prokaryotes > Bacteria > Bacteroidota > Flavobacterium)
The steps and any description are KEGG's general ones. This genome's genes are matched to them by orthology.

[Reaction sequence 1]
1. Phosphatidate => CDP-diacylglycerol. CTP + Phosphatidate <=> Diphosphate + CDP-diacylglycerol (R01799, EC 2.7.7.41). Catalysed by phosphatidate cytidylyltransferase: NLG42_13450.
2. CDP-diacylglycerol => Phosphatidylserine. CDP-diacylglycerol + L-Serine <=> CMP + Phosphatidylserine (R01800, EC 2.7.8.8). Catalysed by CDP-diacylglycerol---serine O-phosphatidyltransferase: NLG42_01405.
3. Phosphatidylserine => Phosphatidylethanolamine. Phosphatidylserine <=> Phosphatidylethanolamine + CO2 (R02055, EC 4.1.1.65). Catalysed by phosphatidylserine decarboxylase: NLG42_13445.

[Further reactions]
* 1,2-Diacyl-sn-glycerol => Phosphatidate. ATP + 1,2-Diacyl-sn-glycerol <=> ADP + Phosphatidate (R02240, EC 2.7.1.107). Catalysed by diacylglycerol kinase (ATP): NLG42_10840.
* Phosphatidylcholine => 1-Acyl-sn-glycero-3-phosphocholine. Phosphatidylcholine + H2O <=> 1-Acyl-sn-glycero-3-phosphocholine + Fatty acid (R01315, EC 3.1.1.4). Catalysed by phospholipase A1/A2: NLG42_10435.
* Phosphatidylcholine => 2-Acyl-sn-glycero-3-phosphocholine. Phosphatidylcholine + H2O <=> 2-Acyl-sn-glycero-3-phosphocholine + Fatty acid (R01316, EC 3.1.1.32). Catalysed by phospholipase A1/A2: NLG42_10435.
* sn-Glycero-3-phosphocholine => sn-Glycerol 3-phosphate + Choline. sn-Glycero-3-phosphocholine + H2O <=> Choline + sn-Glycerol 3-phosphate (R01030, EC 3.1.4.46). Catalysed by glycerophosphoryl diester phosphodiesterase: NLG42_06695, NLG42_14485, NLG42_16265.
* sn-Glycerol 3-phosphate <=> Glycerone phosphate. sn-Glycerol 3-phosphate + NAD+ <=> Glycerone phosphate + NADH + H+ (R00842, EC 1.1.1.94). Catalysed by glycerol-3-phosphate dehydrogenase (NAD(P)+): NLG42_03705.
* 1-Acyl-sn-glycerol 3-phosphate => Phosphatidate. Phosphatidate + CoA <=> 1-Acyl-sn-glycerol 3-phosphate + Acyl-CoA (R02241, EC 2.3.1.51). Catalysed by 1-acyl-sn-glycerol-3-phosphate acyltransferase: NLG42_04485, NLG42_04595.
* sn-Glycerol 3-phosphate <=> Glycerone phosphate. sn-Glycerol 3-phosphate + NADP+ <=> Glycerone phosphate + NADPH + H+ (R00844, EC 1.1.1.94). Catalysed by glycerol-3-phosphate dehydrogenase (NAD(P)+): NLG42_03705.
* sn-Glycerol 3-phosphate <=> Glycerone phosphate. sn-Glycerol 3-phosphate + FAD <=> Glycerone phosphate + FADH2 (R00848, EC 1.1.5.3). Catalysed by glycerol-3-phosphate dehydrogenase: NLG42_23525.
* Phosphatidylserine => 2-Acyl-sn-glycero-3-phosphoserine. Phosphatidylserine + H2O <=> 2-Acyl-sn-glycero-3-phosphoserine + Fatty acid (R04034, EC 3.1.1.32). Catalysed by phospholipase A1/A2: NLG42_10435.
* Phosphatidylethanolamine => 1-Acyl-sn-glycero-3-phosphoethanolamine. Phosphatidylethanolamine + H2O <=> 1-Acyl-sn-glycero-3-phosphoethanolamine + Fatty acid (R02053, EC 3.1.1.4). Catalysed by phospholipase A1/A2: NLG42_10435.
* sn-Glycero-3-phosphoethanolamine => Ethanolamine + sn-Glycerol 3-phosphate. sn-Glycero-3-phosphoethanolamine + H2O <=> Ethanolamine + sn-Glycerol 3-phosphate (R01470, EC 3.1.4.46). Catalysed by glycerophosphoryl diester phosphodiesterase: NLG42_06695, NLG42_14485, NLG42_16265.
* Phosphatidylethanolamine => 2-Acyl-sn-glycero-3-phosphoethanolamine. Phosphatidylethanolamine + H2O <=> 2-Acyl-sn-glycero-3-phosphoethanolamine + Fatty acid (R02054, EC 3.1.1.32). Catalysed by phospholipase A1/A2: NLG42_10435.

This pathway is Glycerophospholipid metabolism - Flavobacterium plurextorum.
KEGG pathway fplu00564
Class: Metabolism > Lipid metabolism

[Modules complete in this genome]
* Phosphatidylethanolamine (PE) biosynthesis, PA => PS => PE (M00093)
